# Amino sugar and nucleotide sugar metabolism - Culicoides brevitarsis
KEGG pathway cbri00520
Organism: Culicoides brevitarsis (Eukaryotes > Animals > Insects > Diptera)
Projected from a reference pathway through KEGG orthologs, so not all of it need apply to this organism.
Class: Metabolism > Glycan biosynthesis and metabolism

UDP-GlcNAc biosynthesis, eukaryotes, Fru-6P => UDP-GlcNAc (module M00892, complete in this genome)
(1) D-Fructose 6-phosphate => D-Glucosamine 6-phosphate. L-Glutamine + D-Fructose 6-phosphate <=> L-Glutamate + D-Glucosamine 6-phosphate (R00768, EC 2.6.1.16). Catalysed by glutamine---fructose-6-phosphate transaminase (isomerizing): 134833133.
(2) D-Glucosamine 6-phosphate => N-Acetyl-D-glucosamine 6-phosphate. Acetyl-CoA + D-Glucosamine 6-phosphate <=> CoA + N-Acetyl-D-glucosamine 6-phosphate (R02058, EC 2.3.1.4). Catalysed by glucosamine-phosphate N-acetyltransferase: Gnpnat (134829683).
(3) N-Acetyl-D-glucosamine 6-phosphate <=> N-Acetyl-alpha-D-glucosamine 1-phosphate (R08193, EC 5.4.2.3). Catalysed by phosphoacetylglucosamine mutase: nst (134829227).
(4) N-Acetyl-alpha-D-glucosamine 1-phosphate => UDP-N-acetyl-alpha-D-glucosamine. UTP + N-Acetyl-alpha-D-glucosamine 1-phosphate <=> Diphosphate + UDP-N-acetyl-alpha-D-glucosamine (R00416, EC 2.7.7.23). Catalysed by UDP-N-acetylglucosamine/UDP-N-acetylgalactosamine diphosphorylase: mmy (134833625).

UDP-Glc biosynthesis, Glc => UDP-Glc (module M00549, complete in this genome)
(1) alpha-D-Glucose => alpha-D-Glucose 6-phosphate. ATP + alpha-D-Glucose <=> ADP + alpha-D-Glucose 6-phosphate (R01786, EC 2.7.1.1). Catalysed by hexokinase: 134828177, 134833458, Hex-A (134838230).
(2) alpha-D-Glucose 6-phosphate <=> D-Glucose 1-phosphate. D-Glucose 1-phosphate <=> alpha-D-Glucose 6-phosphate (R00959, EC 5.4.2.2). Catalysed by phosphoglucomutase: Pgm1 (134829738).
(3) D-Glucose 1-phosphate <=> UDP-glucose. UTP + D-Glucose 1-phosphate <=> Diphosphate + UDP-glucose (R00289, EC 2.7.7.9). Catalysed by UTP--glucose-1-phosphate uridylyltransferase: UGP (134836890).

GDP-Man biosynthesis, Man => GDP-Man (module M01015, complete in this genome)
(1) D-Mannose => D-Mannose 6-phosphate. ATP + D-Mannose <=> ADP + D-Mannose 6-phosphate (R01326, EC 2.7.1.1). Catalysed by hexokinase: 134828177, 134833458, Hex-A.
(2) D-Mannose 6-phosphate <=> D-Mannose 1-phosphate (R01818, EC 5.4.2.8). Catalysed by phosphomannomutase: Pmm2 (134833591).
(3) D-Mannose 1-phosphate <=> GDP-mannose. GTP + D-Mannose 1-phosphate <=> Diphosphate + GDP-mannose (R00885, EC 2.7.7.13). Catalysed by mannose-1-phosphate guanylyltransferase: Gmppb (134827811), Gmppa (134831487).

UDP-Gal biosynthesis, Gal => UDP-Gal (module M00554, complete in this genome)
(1) alpha-D-Galactose => alpha-D-Galactose 1-phosphate. ATP + alpha-D-Galactose <=> ADP + alpha-D-Galactose 1-phosphate (R01092, EC 2.7.1.6). Catalysed by galactokinase: 134827143.
(2) alpha-D-Galactose 1-phosphate <=> UDP-alpha-D-galactose. UDP-glucose + alpha-D-Galactose 1-phosphate <=> D-Glucose 1-phosphate + UDP-alpha-D-galactose (R00955, EC 2.7.7.12). Catalysed by UDPglucose--hexose-1-phosphate uridylyltransferase: Galt (134834832).

UDP-Xyl/L-Ara biosynthesis, UDP-Glc => UDP-Xyl => UDP-L-Ala (module M00997, partly present)
(1) UDP-glucose => UDP-glucuronate. UDP-glucose + H2O + 2 NAD+ <=> UDP-glucuronate + 2 NADH + 2 H+ (R00286, EC 1.1.1.22). Catalysed by UDPglucose 6-dehydrogenase: sgl (134837279).
(2) UDP-glucuronate => UDP-D-xylose. UDP-glucuronate <=> UDP-D-xylose + CO2 (R01384, EC 4.1.1.35). Catalysed by UDP-glucuronate decarboxylase: Uxs (134836795).
(3) UDP-D-xylose <=> UDP-L-arabinose. Reaction R01473. No gene is listed for this step.

Further reactions
  N-Acetyl-alpha-D-galactosamine 1-phosphate <=> UDP-N-acetyl-D-galactosamine. UTP + N-Acetyl-alpha-D-galactosamine 1-phosphate <=> Diphosphate + UDP-N-acetyl-D-galactosamine (R10183, EC 2.7.7.83). Catalysed by UDP-N-acetylglucosamine/UDP-N-acetylgalactosamine diphosphorylase: mmy.
  N-Acetyl-D-glucosamine => N-Acetyl-D-glucosamine 6-phosphate. ATP + N-Acetyl-D-glucosamine <=> ADP + N-Acetyl-D-glucosamine 6-phosphate (R01201, EC 2.7.1.59). Catalysed by N-acetylglucosamine kinase: 134834862.
  D-Fructose 6-phosphate <=> D-Mannose 6-phosphate. D-Mannose 6-phosphate <=> D-Fructose 6-phosphate (R00772, EC 5.3.1.8). Catalysed by mannose-6-phosphate isomerase: Mpi (134833732).
  UDP-glucose <=> UDP-alpha-D-galactose (R00291, EC 5.1.3.2). Catalysed by UDP-glucose 4-epimerase: 134831207, Gale (134838103).
  D-Glucosamine 6-phosphate => D-Fructose 6-phosphate. D-Glucosamine 6-phosphate + H2O <=> D-Fructose 6-phosphate + Ammonia (R00765, EC 3.5.99.6). Catalysed by glucosamine-6-phosphate deaminase: Oscillin (134830167).
  UDP-N-acetyl-alpha-D-glucosamine => Chitin. UDP-N-acetyl-alpha-D-glucosamine + Chitin <=> UDP + Chitin (R02335, EC 2.4.1.16). Catalysed by chitin synthase: kkv (134831516), 134837332.
  Chitin => N-Acetyl-D-glucosamine. Chitin + H2O <=> N-Acetyl-D-glucosamine + Chitin (R01206, EC 3.2.1.14). Catalysed by chitinase: 134828582, 134828710, Cht7 (134829213), Cht2 (134831013), 134831715, 134831814, Cht11 (134835008), 134835439.
  N-Acetyl-D-glucosamine 6-phosphate => D-Glucosamine 6-phosphate. N-Acetyl-D-glucosamine 6-phosphate + H2O <=> D-Glucosamine 6-phosphate + Acetate (R02059, EC 3.5.1.25). Catalysed by N-acetylglucosamine-6-phosphate deacetylase: 134833085.
  D-Glucosamine => D-Glucosamine 6-phosphate. ATP + D-Glucosamine <=> ADP + D-Glucosamine 6-phosphate (R01961, EC 2.7.1.1). Catalysed by hexokinase: 134828177, 134833458, Hex-A.
  Chitin => Chitobiose. Chitin + H2O <=> Chitobiose + Chitin (R02334, EC 3.2.1.14). Catalysed by chitinase: 134828582, 134828710, Cht7, Cht2, 134831715, 134831814, Cht11, 134835439.
  Chitobiose => N-Acetyl-D-glucosamine. Chitobiose + H2O <=> 2 N-Acetyl-D-glucosamine (R00022, EC 3.2.1.52). Catalysed by hexosaminidase: 134830543, Hexo1 (134832156), 134833809, 134837787.
  alpha-D-Glucose 6-phosphate <=> beta-D-Fructose 6-phosphate (R02740, EC 5.3.1.9). Catalysed by glucose-6-phosphate isomerase: Pgi (134832340).
  alpha-D-Glucose 6-phosphate <=> D-Fructose 6-phosphate (R13199, EC 5.3.1.9). Catalysed by glucose-6-phosphate isomerase: Pgi.
  D-Fructose => D-Fructose 6-phosphate. ATP + D-Fructose <=> ADP + D-Fructose 6-phosphate (R00760, EC 2.7.1.1). Catalysed by hexokinase: 134828177, 134833458, Hex-A.
  N-Acetyl-D-galactosamine => N-Acetyl-alpha-D-galactosamine 1-phosphate. N-Acetyl-D-galactosamine + ATP <=> N-Acetyl-alpha-D-galactosamine 1-phosphate + ADP (R08967, EC 2.7.1.157). Catalysed by N-acetylgalactosamine kinase: Galk (134829353).

Modules complete in this genome
  UDP-Glc biosynthesis, Glc => UDP-Glc (M00549)
  UDP-Gal biosynthesis, Gal => UDP-Gal (M00554)
  UDP-GlcNAc biosynthesis, eukaryotes, Fru-6P => UDP-GlcNAc (M00892)
  UDP-GlcNAc biosynthesis, GlcNAc => UDP-GlcNAc (M01003)
  GDP-Man biosynthesis, Man => GDP-Man (M01015)
  GDP-Man biosynthesis, Fru-6P => GDP-Man (M01000)
